A KEGG organism pathway
Organism: Methylosinus sporium (Prokaryotes > Bacteria > Alphaproteobacteria > Methylosinus)
The steps and any description are KEGG's general ones. This genome's genes are matched to them by orthology.
Only part of this genome's gene assignments is listed here.

## Interactions and regulation (reference wiring, genes placed by orthology)
  fliG acts indirectly on motA.

## Genes
  MSP5_003087: protein-glutamate O-methyltransferase CheR [K00575; EC 2.1.1.80]
  fliG (MSP5_001704): flagellar motor switch protein FliG [K02410]
  motA (MSP5_001707): chemotaxis protein MotA [K02556]
  MSP5_001747: chemotaxis response regulator protein-glutamate methylesterase [K03412; EC 3.1.1.61, 3.5.1.44]

Name of this pathway: Bacterial chemotaxis - Methylosinus sporium
KEGG pathway mspr02030
Class: Cellular Processes > Cell motility
